One subsystem of EMBL GEMs Rheinheimera texasensis DSM 17496, a genome-scale metabolic model of Rheinheimera texasensis DSM 17496: 20 reactions and 17 genes.
The model file names no subsystems; reactions are grouped by the subsystem or pathway that their identifiers have in BiGG, VMH, KEGG or MetaCyc, so a group may be only a fragment of its pathway.

1. 3-hydroxyisobutyryl-CoA hydrolase, EC 3.1.2.4
   H2O + (S)-3-Hydroxyisobutyryl-CoA -> CoA + H+ + 3-Hydroxy-2-methylpropanoate  (cytosol)

2. 3-hydroxyisobutyrate dehydrogenase, EC 1.1.1.35
   NAD+ + 3-Hydroxy-2-methylpropanoate -> H+ + NADH + (S)-Methylmalonate semialdehyde  (cytosol)
   Genes: WP_031564966.1 or WP_037045479.1

3. Acetolactate synthase, EC 2.2.1.6
   H+ + 2 Pyruvate -> (S)-2-Acetolactate + CO2  (cytosol)
   Genes: (WP_031566423.1 and WP_031566425.1) or (WP_031570180.1 and WP_031570183.1)

4. Ketol-acid reductoisomerase (2,3-dihydroxy-3-methylbutanoate), EC 1.1.1.86
   (R)-2,3-Dihydroxy-3-methylbutanoate + NADP+ <-> (S)-2-Acetolactate + H+ + NADPH  (cytosol)
   Genes: WP_031566849.1

5. Acyl CoA dehydrogenase  isobutyryl CoA, EC 1.3.99.2
   O2 + 2 Isobutyryl-CoA -> 2 H2O + 2 2-Methylprop-2-enoyl-CoA  (cytosol)

6. Dihydroxy-acid dehydratase (2,3-dihydroxy-3-methylbutanoate), EC 4.2.1.9
   (R)-2,3-Dihydroxy-3-methylbutanoate -> 3-Methyl-2-oxobutanoate + H2O  (cytosol)
   Genes: WP_031565574.1 or WP_031566427.1

7. 2-isopropylmalate synthase, EC 2.3.3.13
   3-Methyl-2-oxobutanoate + Acetyl-CoA + H2O -> 3-Carboxy-3-hydroxy-4-methylpentanoate + CoA + H+  (cytosol)
   Genes: WP_031570010.1

8. 2-isopropylmalate hydratase, EC 4.2.1.33
   2-Isopropylmaleate + H2O <-> 3-Carboxy-3-hydroxy-4-methylpentanoate  (cytosol)
   Genes: WP_031570012.1 and WP_031570014.1

9. Valine dehydrogenase, EC 1.4.1.23, 1.4.1.9
   H2O + NAD+ + L-Valine <-> 3-Methyl-2-oxobutanoate + H+ + NADH + Ammonium  (cytosol)
   Genes: WP_031570876.1

10. Valine transaminase, EC 2.6.1.6
   2-Oxoglutarate + L-Valine <-> 3-Methyl-2-oxobutanoate + L-Glutamate  (cytosol)
   Genes: WP_031566488.1

11. Isoleucine transaminase, EC 2.6.1.42
   2-Oxoglutarate + L-Isoleucine <-> (S)-3-Methyl-2-oxopentanoate + L-Glutamate  (cytosol)
   Genes: WP_031566488.1

12. Leucine transaminase, EC 2.6.1.67
   2-Oxoglutarate + L-Leucine <-> 4-Methyl-2-oxopentanoate + L-Glutamate  (cytosol)
   Genes: WP_031566488.1

13. L leucine dehydrogenase, EC 1.4.1.9
   H2O + L-Leucine + NAD+ <-> 4-Methyl-2-oxopentanoate + H+ + NADH + Ammonium  (cytosol)
   Genes: WP_031570876.1

14. 3-isopropylmalate dehydrogenase, EC 1.1.1.85
   3-Carboxy-2-hydroxy-4-methylpentanoate + NAD+ -> 3-Carboxy-4-methyl-2-oxopentanoate + H+ + NADH  (cytosol)
   Genes: WP_031570011.1

15. 2-Oxo-4-methyl-3-carboxypentanoate decarboxylation, EC 1.1.1.85
   3-Carboxy-4-methyl-2-oxopentanoate + H+ -> 4-Methyl-2-oxopentanoate + CO2  (cytosol)
   Genes: WP_031570011.1 (can also be spontaneous)

16. 3-isopropylmalate dehydratase, EC 4.2.1.33
   3-Carboxy-2-hydroxy-4-methylpentanoate <-> 2-Isopropylmaleate + H2O  (cytosol)
   Genes: WP_031570012.1 and WP_031570014.1

17. L-threonine deaminase, EC 4.3.1.19
   L-Threonine -> 2-Oxobutanoate + Ammonium  (cytosol)
   Genes: WP_031566429.1 or WP_037045490.1

18. 2-aceto-2-hydroxybutanoate synthase, EC 2.2.1.6
   2-Oxobutanoate + H+ + Pyruvate -> (S)-2-Aceto-2-hydroxybutanoate + CO2  (cytosol)
   Genes: WP_031570180.1 and WP_031570183.1

19. Ketol-acid reductoisomerase (2-Acetolactate), EC 1.1.1.86
   (S)-2-Aceto-2-hydroxybutanoate + H+ + NADPH <-> (R)-2,3-Dihydroxy-3-methylpentanoate + NADP+  (cytosol)
   Genes: WP_031566849.1

20. Dihydroxy-acid dehydratase (2,3-dihydroxy-3-methylpentanoate), EC 4.2.1.9
   (R)-2,3-Dihydroxy-3-methylpentanoate -> (S)-3-Methyl-2-oxopentanoate + H2O  (cytosol)
   Genes: WP_031565574.1 or WP_031566427.1

Genes: WP_031570180.1, WP_031570183.1, WP_031566423.1, WP_031566425.1, WP_031565574.1, WP_031566427.1, WP_031564966.1, WP_037045479.1, WP_031566488.1, WP_031570011.1, WP_031570012.1, WP_031570014.1, WP_031570010.1, WP_031566849.1, WP_031570876.1, WP_031566429.1, WP_037045490.1

Subsystem: Valine, leucine, and isoleucine metabolism